A KEGG organism pathway
Organism: Melitaea cinxia (Glanville fritillary) (Eukaryotes > Animals > Insects > Lepidoptera)
Derived from the reference map by orthology, which does not show that the pathway is active here.

[Reaction sequence 1]
(1) 1-Phosphatidyl-D-myo-inositol => 1-Phosphatidyl-1D-myo-inositol 4-phosphate. ATP + 1-Phosphatidyl-D-myo-inositol <=> ADP + 1-Phosphatidyl-1D-myo-inositol 4-phosphate (R03361, EC 2.7.1.67). Catalysed by phosphatidylinositol 4-kinase A: Pi4KIIIalpha (123663157); phosphatidylinositol 4-kinase type 2: Pi4KIIalpha (123663911); phosphatidylinositol 4-kinase B: fwd (123655291).
(2) 1-Phosphatidyl-1D-myo-inositol 4-phosphate => 1-Phosphatidyl-D-myo-inositol 4,5-bisphosphate. ATP + 1-Phosphatidyl-1D-myo-inositol 4-phosphate <=> ADP + 1-Phosphatidyl-D-myo-inositol 4,5-bisphosphate (R03469, EC 2.7.1.68). Catalysed by 1-phosphatidylinositol-4-phosphate 5-kinase: 123667680.
(3) 1-Phosphatidyl-D-myo-inositol 4,5-bisphosphate => D-myo-Inositol 1,4,5-trisphosphate. 1-Phosphatidyl-D-myo-inositol 4,5-bisphosphate + H2O <=> D-myo-Inositol 1,4,5-trisphosphate + 1,2-Diacyl-sn-glycerol (R03435, EC 3.1.4.11). Catalysed by phosphatidylinositol phospholipase C, gamma-1: sl (123668610); phosphatidylinositol phospholipase C, beta: Plc21C (123655891), norpA (123660902); phosphatidylinositol phospholipase C, epsilon: 123666933.
(4) D-myo-Inositol 1,4,5-trisphosphate => 1D-myo-Inositol 1,3,4,5-tetrakisphosphate. ATP + D-myo-Inositol 1,4,5-trisphosphate <=> ADP + 1D-myo-Inositol 1,3,4,5-tetrakisphosphate (R03433, EC 2.7.1.127). Catalysed by 1D-myo-inositol-triphosphate 3-kinase: IP3K1 (123653796).

[Reaction sequence 2]
(1) 1D-myo-Inositol 1,3,4-trisphosphate => 1D-myo-Inositol 1,3,4,6-tetrakisphosphate. ATP + 1D-myo-Inositol 1,3,4-trisphosphate <=> ADP + 1D-myo-Inositol 1,3,4,6-tetrakisphosphate (R03429, EC 2.7.1.159). Catalysed by inositol-1,3,4-trisphosphate 5/6-kinase / inositol-tetrakisphosphate 1-kinase: 123661248.
(2) 1D-myo-Inositol 1,3,4,6-tetrakisphosphate => 1D-myo-Inositol 1,3,4,5,6-pentakisphosphate. ATP + 1D-myo-Inositol 1,3,4,6-tetrakisphosphate <=> ADP + 1D-myo-Inositol 1,3,4,5,6-pentakisphosphate (R03478, EC 2.7.1.140). Catalysed by inositol-polyphosphate multikinase: Ipk2 (123660372).
(3) 1D-myo-Inositol 1,3,4,5,6-pentakisphosphate => Phytic acid. Phytic acid + ADP <=> 1D-myo-Inositol 1,3,4,5,6-pentakisphosphate + ATP (R05202, EC 2.7.1.158). Catalysed by inositol-pentakisphosphate 2-kinase: 123654928.

[Reaction sequence 3 (genes listed for only part of it)]
(1) 1D-myo-Inositol 1,3,4,5-tetrakisphosphate => 1D-myo-Inositol 1,3,4-trisphosphate. 1D-myo-Inositol 1,3,4,5-tetrakisphosphate + H2O <=> 1D-myo-Inositol 1,3,4-trisphosphate + Orthophosphate (R03430, EC 3.1.3.56). Catalysed by inositol polyphosphate 5-phosphatase INPP5A: 5PtaseI (123665049); inositol polyphosphate 5-phosphatase INPP5J/K: 123656139.
(2) 1D-myo-Inositol 1,3,4-trisphosphate => D-myo-Inositol 3,4-bisphosphate. 1D-myo-Inositol 1,3,4-trisphosphate + H2O <=> D-myo-Inositol 3,4-bisphosphate + Orthophosphate (R03427, EC 3.1.3.57). Catalysed by inositol polyphosphate 1-phosphatase: Ipp (123655368).
(3) D-myo-Inositol 3,4-bisphosphate => 1D-myo-Inositol 3-phosphate. Reaction R04372. No gene is listed for this step.
(4) 1D-myo-Inositol 3-phosphate => myo-Inositol. 1D-myo-Inositol 3-phosphate + H2O <=> myo-Inositol + Orthophosphate (R01187, EC 3.1.3.25). Catalysed by myo-inositol-1(or 4)-monophosphatase: 123657309.

[Further reactions]
  1-Phosphatidyl-D-myo-inositol => Inositol 1-phosphate. 1-Phosphatidyl-D-myo-inositol + H2O <=> Inositol 1-phosphate + 1,2-Diacyl-sn-glycerol (R03332, EC 3.1.4.11). Catalysed by phosphatidylinositol phospholipase C, gamma-1: sl; phosphatidylinositol phospholipase C, beta: Plc21C, norpA; phosphatidylinositol phospholipase C, epsilon: 123666933.
  Inositol 1-phosphate => myo-Inositol. Inositol 1-phosphate + H2O <=> myo-Inositol + Orthophosphate (R01185, EC 3.1.3.25). Catalysed by myo-inositol-1(or 4)-monophosphatase: 123657309.
  3-Oxopropanoate => Acetyl-CoA. 3-Oxopropanoate + CoA + NAD+ <=> Acetyl-CoA + CO2 + NADH + H+ (R00705, EC 1.2.1.18, 1.2.1.27). Catalysed by malonate-semialdehyde dehydrogenase (acetylating) / methylmalonate-semialdehyde dehydrogenase: 123661261.
  3-Oxopropanoate => Acetyl-CoA. 3-Oxopropanoate + CoA + NADP+ <=> Acetyl-CoA + CO2 + NADPH + H+ (R00706, EC 1.2.1.18). Catalysed by malonate-semialdehyde dehydrogenase (acetylating) / methylmalonate-semialdehyde dehydrogenase: 123661261.
  Glycerone phosphate => D-Glyceraldehyde 3-phosphate. D-Glyceraldehyde 3-phosphate <=> Glycerone phosphate (R01015, EC 5.3.1.1). Catalysed by triosephosphate isomerase (TIM): Tpi (123668655).
  myo-Inositol => D-Glucuronate. myo-Inositol + Oxygen <=> D-Glucuronate + H2O (R01184, EC 1.13.99.1). Catalysed by inositol oxygenase: 123663760.
  myo-Inositol => 1-Phosphatidyl-D-myo-inositol. CDP-diacylglycerol + myo-Inositol <=> CMP + 1-Phosphatidyl-D-myo-inositol (R01802, EC 2.7.8.11). Catalysed by CDP-diacylglycerol--inositol 3-phosphatidyltransferase: Pis (123663493).
  1-Phosphatidyl-D-myo-inositol => 1-Phosphatidyl-1D-myo-inositol 3-phosphate. ATP + 1-Phosphatidyl-D-myo-inositol <=> ADP + 1-Phosphatidyl-1D-myo-inositol 3-phosphate (R03362, EC 2.7.1.137, 2.7.1.154). Catalysed by phosphatidylinositol 3-kinase: Pi3K59F (123658950); phosphatidylinositol-4-phosphate 3-kinase: Pi3K68D (123670262).
  1-Phosphatidyl-1D-myo-inositol 3-phosphate => 1-Phosphatidyl-D-myo-inositol. 1-Phosphatidyl-1D-myo-inositol 3-phosphate + H2O <=> 1-Phosphatidyl-D-myo-inositol + Orthophosphate (R03363, EC 3.1.3.67). Catalysed by phosphatidylinositol-3,4,5-trisphosphate 3-phosphatase and dual-specificity protein phosphatase PTEN: Pten (123660478).
  Phosphatidylinositol-3,4,5-trisphosphate => 1-Phosphatidyl-D-myo-inositol 4,5-bisphosphate. Phosphatidylinositol-3,4,5-trisphosphate + H2O <=> 1-Phosphatidyl-D-myo-inositol 4,5-bisphosphate + Orthophosphate (R04513, EC 3.1.3.67). Catalysed by phosphatidylinositol-3,4,5-trisphosphate 3-phosphatase and dual-specificity protein phosphatase PTEN: Pten.
  1-Phosphatidyl-D-myo-inositol 4,5-bisphosphate => 1-Phosphatidyl-1D-myo-inositol 4-phosphate. 1-Phosphatidyl-D-myo-inositol 4,5-bisphosphate + H2O <=> 1-Phosphatidyl-1D-myo-inositol 4-phosphate + Orthophosphate (R04404, EC 3.1.3.36). Catalysed by inositol polyphosphate 5-phosphatase INPP5B/F: Ocrl (123668835); inositol polyphosphate 5-phosphatase INPP5E: INPP5E (123657298); synaptojanin: Synj (123655687).
  1-Phosphatidyl-1D-myo-inositol 4-phosphate => 1-Phosphatidyl-1D-myo-inositol 3,4-bisphosphate. ATP + 1-Phosphatidyl-1D-myo-inositol 4-phosphate <=> ADP + 1-Phosphatidyl-1D-myo-inositol 3,4-bisphosphate (R05795, EC 2.7.1.154). Catalysed by phosphatidylinositol-4-phosphate 3-kinase: Pi3K68D.
  1-Phosphatidyl-1D-myo-inositol 3-phosphate => 1-Phosphatidyl-1D-myo-inositol 3,5-bisphosphate. ATP + 1-Phosphatidyl-1D-myo-inositol 3-phosphate <=> ADP + 1-Phosphatidyl-1D-myo-inositol 3,5-bisphosphate (R05802, EC 2.7.1.150). Catalysed by 1-phosphatidylinositol-3-phosphate 5-kinase: fab1 (123659433).
  1-Phosphatidyl-1D-myo-inositol 3,5-bisphosphate => 1-Phosphatidyl-1D-myo-inositol 5-phosphate. 1-Phosphatidyl-1D-myo-inositol 3,5-bisphosphate + H2O <=> 1-Phosphatidyl-1D-myo-inositol 5-phosphate + Orthophosphate (R10928, EC 3.1.3.95). Catalysed by myotubularin-related protein 1/2: mtm (123660804); myotubularin-related protein 3/4: 123663683; myotubularin-related protein 6/7/8: Mtmr6 (123662758).
  1-Phosphatidyl-1D-myo-inositol 5-phosphate => 1-Phosphatidyl-D-myo-inositol 4,5-bisphosphate. ATP + 1-Phosphatidyl-1D-myo-inositol 5-phosphate <=> ADP + 1-Phosphatidyl-D-myo-inositol 4,5-bisphosphate (R05803, EC 2.7.1.149). Catalysed by 1-phosphatidylinositol-5-phosphate 4-kinase: PIP4K (123659107).
  1-Phosphatidyl-D-myo-inositol 4,5-bisphosphate => Phosphatidylinositol-3,4,5-trisphosphate. ATP + 1-Phosphatidyl-D-myo-inositol 4,5-bisphosphate <=> ADP + Phosphatidylinositol-3,4,5-trisphosphate (R04545, EC 2.7.1.153). Catalysed by phosphatidylinositol-4,5-bisphosphate 3-kinase catalytic subunit alpha/beta/delta: Pi3K92E (123653696).
  Phosphatidylinositol-3,4,5-trisphosphate => 1-Phosphatidyl-1D-myo-inositol 3,4-bisphosphate. Phosphatidylinositol-3,4,5-trisphosphate + H2O <=> 1-Phosphatidyl-1D-myo-inositol 3,4-bisphosphate + Orthophosphate (R09827, EC 3.1.3.36). Catalysed by inositol polyphosphate 5-phosphatase INPP5B/F: Ocrl; inositol polyphosphate 5-phosphatase INPP5E: INPP5E; synaptojanin: Synj.
  1-Phosphatidyl-1D-myo-inositol 3,5-bisphosphate => 1-Phosphatidyl-1D-myo-inositol 3-phosphate. 1-Phosphatidyl-1D-myo-inositol 3,5-bisphosphate + H2O <=> 1-Phosphatidyl-1D-myo-inositol 3-phosphate + Orthophosphate (R12124, EC 3.1.3.-). Catalysed by phosphatidylinositol 3,5-bisphosphate 5-phosphatase: FIG4 (123656015).
  1-Phosphatidyl-1D-myo-inositol 4-phosphate => 1-Phosphatidyl-D-myo-inositol. 1-Phosphatidyl-1D-myo-inositol 4-phosphate + H2O <=> 1-Phosphatidyl-D-myo-inositol + Orthophosphate (R11680, EC 3.1.3.-). Catalysed by phosphatidylinositol 4-phosphatase: Sac1 (123665381); phosphatidylinositol 4-phosphatase: sp3 (123665270).
  D-myo-Inositol 1,4,5-trisphosphate => 1D-myo-Inositol 1,4-bisphosphate. D-myo-Inositol 1,4,5-trisphosphate + H2O <=> 1D-myo-Inositol 1,4-bisphosphate + Orthophosphate (R03394, EC 3.1.3.56). Catalysed by inositol polyphosphate 5-phosphatase INPP5A: 5PtaseI; inositol polyphosphate 5-phosphatase INPP5J/K: 123656139.
  1D-myo-Inositol 1,4-bisphosphate => myo-Inositol 4-phosphate. 1D-myo-Inositol 1,4-bisphosphate + H2O <=> myo-Inositol 4-phosphate + Orthophosphate (R03393, EC 3.1.3.57). Catalysed by inositol polyphosphate 1-phosphatase: Ipp.
  myo-Inositol 4-phosphate => myo-Inositol. myo-Inositol 4-phosphate + H2O <=> myo-Inositol + Orthophosphate (R01186, EC 3.1.3.25). Catalysed by myo-inositol-1(or 4)-monophosphatase: 123657309.
  D-myo-Inositol 1,4,5-trisphosphate => 1D-myo-Inositol 1,4,5,6-tetrakisphosphate. ATP + D-myo-Inositol 1,4,5-trisphosphate <=> ADP + 1D-myo-Inositol 1,4,5,6-tetrakisphosphate (R05800, EC 2.7.1.151). Catalysed by inositol-polyphosphate multikinase: Ipk2.
  1D-myo-Inositol 1,4,5,6-tetrakisphosphate => 1D-myo-Inositol 1,3,4,5,6-pentakisphosphate. ATP + 1D-myo-Inositol 1,4,5,6-tetrakisphosphate <=> ADP + 1D-myo-Inositol 1,3,4,5,6-pentakisphosphate (R05801, EC 2.7.1.151). Catalysed by inositol-polyphosphate multikinase: Ipk2.
  1D-myo-Inositol 1,3,4,5-tetrakisphosphate => D-myo-Inositol 1,4,5-trisphosphate. 1D-myo-Inositol 1,3,4,5-tetrakisphosphate + H2O <=> D-myo-Inositol 1,4,5-trisphosphate + Orthophosphate (R03434, EC 3.1.3.62). Catalysed by multiple inositol-polyphosphate phosphatase / 2,3-bisphosphoglycerate 3-phosphatase: 123653474, 123654543, 123656175, 123657310.
  1D-myo-Inositol 1,3,4-trisphosphate => 1D-myo-Inositol 1,3,4,5-tetrakisphosphate. ATP + 1D-myo-Inositol 1,3,4-trisphosphate <=> ADP + 1D-myo-Inositol 1,3,4,5-tetrakisphosphate (R03428, EC 2.7.1.159). Catalysed by inositol-1,3,4-trisphosphate 5/6-kinase / inositol-tetrakisphosphate 1-kinase: 123661248.
  Phytic acid => 1-Diphosinositol pentakisphosphate. ATP + Phytic acid <=> ADP + 1-Diphosinositol pentakisphosphate (R05799, EC 2.7.4.24). Catalysed by inositol-hexakisphosphate/diphosphoinositol-pentakisphosphate 1-kinase: l(1)G0196 (123653768).
  1-Diphosinositol pentakisphosphate => 1D-myo-Inositol 1,5-bis(diphosphate) 2,3,4,6-tetrakisphosphate. ATP + 1-Diphosinositol pentakisphosphate <=> ADP + 1D-myo-Inositol 1,5-bis(diphosphate) 2,3,4,6-tetrakisphosphate (R10548, EC 2.7.4.21). Catalysed by inositol-hexakisphosphate 5-kinase: Ip6k (123656433).
  Phytic acid => 5-PP-InsP5. ATP + Phytic acid <=> ADP + 5-PP-InsP5 (R09087, EC 2.7.4.21). Catalysed by inositol-hexakisphosphate 5-kinase: Ip6k.
  5-PP-InsP5 => 1D-myo-Inositol 1,5-bis(diphosphate) 2,3,4,6-tetrakisphosphate. ATP + 5-PP-InsP5 <=> ADP + 1D-myo-Inositol 1,5-bis(diphosphate) 2,3,4,6-tetrakisphosphate (R08964, EC 2.7.4.24). Catalysed by inositol-hexakisphosphate/diphosphoinositol-pentakisphosphate 1-kinase: l(1)G0196.
  1D-myo-Inositol 3,4,5,6-tetrakisphosphate <=> 1D-myo-Inositol 1,3,4,5,6-pentakisphosphate. ATP + 1D-myo-Inositol 3,4,5,6-tetrakisphosphate <=> ADP + 1D-myo-Inositol 1,3,4,5,6-pentakisphosphate (R03479, EC 2.7.1.134). Catalysed by inositol-1,3,4-trisphosphate 5/6-kinase / inositol-tetrakisphosphate 1-kinase: 123661248.
  D-Glucose 6-phosphate <=> 1D-myo-Inositol 3-phosphate (R07324, EC 5.5.1.4). Catalysed by myo-inositol-1-phosphate synthase: Inos (123660465).

[Other genes on the map]
  IP3K2 (123661166): inositol-trisphosphate 3-kinase

The pathway described above: Inositol phosphate metabolism - Melitaea cinxia (Glanville fritillary)
KEGG pathway mcix00562
Class: Metabolism > Carbohydrate metabolism

[Modules complete in this genome]
  Inositol phosphate metabolism, PI=> PIP2 => Ins(1,4,5)P3 => Ins(1,3,4,5)P4 (M00130)
  Inositol phosphate metabolism, Ins(1,3,4)P3 => phytate (M00132)
